# Photosynthesis > photophosphorylation > ATP synthase complex > membrane CF0 subcomplex > subunit a

Organism: Citrus clementina
Source: MapMan bin assignment (PLAZA 5.0)

Genes assigned to this bin (1):
- Ciclev10013984m.g

Identifier: 1.1.9.1.1
Parent bin: Photosynthesis > photophosphorylation > ATP synthase complex > membrane CF0 subcomplex
